Spermidine biosynthesis in Clostridium manihotivorum

Class: Amine and polyamine biosynthesis. Proteins placed by automatic annotation (unreviewed entries).

Sub-pathway: spermidine from putrescine
Step 1 of 1: spermidine synthase (EC 2.5.1.16). Genes: speE (C1I91_09565, A0A410DS56)
  S-adenosyl 3-(methylsulfanyl)propylamine + putrescine = S-methyl-5'-thioadenosine + spermidine + H(+) [RHEA:12721]
